A KEGG organism pathway
Organism: Muribaculum intestinale (Prokaryotes > Bacteria > Bacteroidota > Muribaculum)
The steps and any description are KEGG's general ones. This genome's genes are matched to them by orthology.

Interactions and regulation (reference wiring, genes placed by orthology)
* Molybdate is linked to A4V02_02155 [modF] (relation type not given).
* Lipoprotein is linked to the complex of A4V02_11705 [lolD] + A4V02_06580 [lolC_E_F]/A4V02_09955 [lolC_E_F] (relation type not given).
* Lipopolysaccharide is linked to the complex of A4V02_01530 [lptB] + A4V02_00920 [lptG] + A4V02_06565 [lptF] (relation type not given).
* Phospholipid is linked to the complex of A4V02_01515 [mlaF] + A4V02_01520 [mlaE] + A4V02_00725 [mlaD] (relation type not given).
* Zinc cation is linked to the complex of A4V02_10615 [znuC] + A4V02_09550 [znuB] + A4V02_10620 [znuA] (relation type not given).
* Cobalt ion is linked to the complex of A4V02_08250 [cbiQ] + A4V02_08245 [cbiM] + A4V02_08255 [cbiO] (relation type not given).
* Nickel is linked to the complex of A4V02_08250 [cbiQ] + A4V02_08245 [cbiM] + A4V02_08255 [cbiO] (relation type not given).

Genes
* A4V02_02155: hypothetical protein [K05776]
* A4V02_00725: hypothetical protein [K02067]
* A4V02_01520: ABC transporter permease [K02066]
* A4V02_01515: ABC transporter ATP-binding protein [K02065]
* A4V02_10620: hypothetical protein [K09815]
* A4V02_09550: hypothetical protein [K09816]
* A4V02_10615: hypothetical protein [K09817; EC 7.2.2.20]
* A4V02_08245: cobalamin biosynthesis protein CbiM [K02007]
* A4V02_08250: cobalt ECF transporter T component CbiQ [K02008]
* A4V02_08255: cobalt ABC transporter ATP-binding protein [K02006]
* A4V02_06580: ABC transporter permease [K09808]
* A4V02_09955: hypothetical protein [K09808]
* A4V02_11705: lipoprotein ABC transporter ATP-binding protein [K09810; EC 7.6.2.-]
* A4V02_06565: hypothetical protein [K07091]
* A4V02_00920: hypothetical protein [K11720]
* A4V02_01530: LPS export ABC transporter ATP-binding protein [K06861; EC 7.5.2.5]
* A4V02_08285: ABC transporter permease [K09811]
* A4V02_04740: phosphonate ABC transporter ATP-binding protein [K09812]
* A4V02_11930: antibiotic ABC transporter ATP-binding protein [K11085; EC 7.5.2.6]

This pathway is ABC transporters - Muribaculum intestinale.
KEGG pathway pary02010
Class: Environmental Information Processing > Membrane transport

The ATP-binding cassette (ABC) transporters form one of the largest known protein families, and are widespread in bacteria, archaea, and eukaryotes. They couple ATP hydrolysis to active transport of a wide variety of substrates such as ions, sugars, lipids, sterols, peptides, proteins, and drugs. The structure of a prokaryotic ABC transporter usually consists of three components; typically two integral membrane proteins each having six transmembrane segments, two peripheral proteins that bind and hydrolyze ATP, and a periplasmic (or lipoprotein) substrate-binding protein. Many of the genes for the three components form operons as in fact observed in many bacterial and archaeal genomes. On the other hand, in a typical eukaryotic ABC transporter, the membrane spanning protein and the ATP-binding protein are fused, forming a multi-domain protein with the membrane-spanning domain (MSD) and the nucleotide-binding domain (NBD).
